Starch and sucrose metabolism - Candidatus Nitrotoga arctica
KEGG pathway narc00500
Organism: Candidatus Nitrotoga arctica (Prokaryotes > Bacteria > Betaproteobacteria > Nitrotoga)
Projected from a reference pathway through KEGG orthologs, so not all of it need apply to this organism.
Class: Metabolism > Carbohydrate metabolism

[Glycogen biosynthesis, glucose-1P => glycogen/starch (module M00854, complete in this genome)]
1) D-Glucose 1-phosphate => UDP-glucose. UTP + D-Glucose 1-phosphate <=> Diphosphate + UDP-glucose (R00289, EC 2.7.7.9). Catalysed by UTP--glucose-1-phosphate uridylyltransferase: galU (NTG6680_1589).
2) UDP-glucose => Amylose. Reaction R00292. No gene is listed for this step.
3) From the substrate of step 1: D-Glucose 1-phosphate => ADP-glucose. ATP + D-Glucose 1-phosphate <=> Diphosphate + ADP-glucose (R00948, EC 2.7.7.27). Catalysed by glucose-1-phosphate adenylyltransferase: glgC (NTG6680_1762).
4) ADP-glucose => Amylose. ADP-glucose + Amylose <=> ADP + Amylose (R02421, EC 2.4.1.21). Catalysed by starch synthase: glgA (NTG6680_2920).
5) Amylose <=> Starch (R02110, EC 2.4.1.18). Catalysed by 1,4-alpha-glucan branching enzyme: glgB (NTG6680_0754), glgB (NTG6680_1763).

[Glycogen degradation, glycogen => glucose-6P (module M00855, partly present)]
1) Starch => D-Glucose 1-phosphate. Starch + Orthophosphate <=> Amylose + D-Glucose 1-phosphate (R02111, EC 2.4.1.1). Catalysed by glycogen phosphorylase: malP (NTG6680_2919), NTG6680_2999; 4-alpha-glucanotransferase: NTG6680_0796; 4-alpha-glucanotransferase: NTG6680_1759.
2) D-Glucose 1-phosphate <=> D-Glucose 6-phosphate (R08639, EC 5.4.2.2). Catalysed by phosphoglucomutase: pgm (NTG6680_2995); phosphomannomutase / phosphoglucomutase: pgm (NTG6680_0948).

[Further reactions]
Starch => Maltodextrin. Starch + n H2O <=> (n+1) Maltodextrin (R11261, EC 3.2.1.68). Catalysed by isoamylase: glgX (NTG6680_0797).
D-Glucose => D-Glucose 6-phosphate. ATP + D-Glucose <=> ADP + D-Glucose 6-phosphate (R00299, EC 2.7.1.2). Catalysed by glucokinase: glk (NTG6680_1703).
D-Glucose 6-phosphate <=> D-Fructose 6-phosphate (R00771, EC 5.3.1.9). Catalysed by glucose-6-phosphate isomerase: pgi (NTG6680_1764).
Maltose => D-Glucose + Amylose. Amylose + n D-Glucose <=> n Maltose (R05196, EC 2.4.1.25). Catalysed by 4-alpha-glucanotransferase: NTG6680_0796; 4-alpha-glucanotransferase: NTG6680_1759.
UDP-glucose => Cellulose. UDP-glucose + Cellulose <=> UDP + Cellulose (R02889, EC 2.4.1.12). Catalysed by cellulose synthase (UDP-forming): NTG6680_1011.

[Modules complete in this genome]
Glycogen biosynthesis, glucose-1P => glycogen/starch (M00854)
